Organism: Intrasporangium chromatireducens Q5-1. Proteins placed by automatic annotation (unreviewed entries).

Other members. Genes: N864_07115 (W9GPH6)

Pathway: dTDP-L-rhamnose biosynthesis (carbohydrate biosynthesis) in Intrasporangium chromatireducens Q5-1.
